A KEGG organism pathway
Organism: Defluviitoga tunisiensis (Prokaryotes > Bacteria > Thermotogota > Defluviitoga)
Genes are placed on KEGG's reference pathway by orthology. The organism may not use every step.

Interactions and regulation (reference wiring, genes placed by orthology):
  beta-Lactam antibiotics inhibits DTL3_0142 [mrcA], DTL3_1581 [mrdA] and DTL3_0829 [ftsI].

Genes:
  DTL3_1094: beta-glucosidase-like glycosyl hydrolase [K01207; EC 3.2.1.52]
  DTL3_1516: glycoside hydrolase family 3 protein [K01207; EC 3.2.1.52]
  DTL3_0142: glycosyl transferase family protein [K05366; EC 2.4.99.28, 3.4.16.4]
  DTL3_1581: peptidoglycan glycosyltransferase [K05515; EC 3.4.16.4]
  DTL3_0829: peptidoglycan glycosyltransferase [K03587; EC 3.4.16.4]

The pathway described above: beta-Lactam resistance - Defluviitoga tunisiensis
KEGG pathway dtn01501
Class: Human Diseases > Drug resistance: antimicrobial

The beta-lactam antibiotics are the most widely used group of antibiotics, which exert their effect by interfering with the structural crosslinking of peptidoglycans in bacterial cell walls. Over the past decades, a rapid increase in the number of beta-lactam-resistant clinical isolates is observed. Bacterial resistance to beta-lactam antibiotics can be achieved by any of the following strategies: producing inactivating enzymes called beta-lactamases, altering the beta-lactam targets of penicillin-binding proteins (PBPs), reducing transport of beta-lactams into the periplasmic space via changes in porins, and using the mechanisms for exclusion of beta-lactams by way of efflux pumps. Resistance may result from intrinsic properties of organisms, through gene mutations, and through plasmid- and transposon-specified genes.
